Organism: Acinetobacter higginsii. Proteins placed by automatic annotation (unreviewed entries).

Sub-pathway: protoheme from protoporphyrin-IX
Step 1 of 1: protoporphyrin ferrochelatase (EC 4.98.1.1); coproporphyrin ferrochelatase (EC 4.99.1.9). Genes: hemH (F902_00279, N9RVY6)
  heme b + 2 H(+) = protoporphyrin IX + Fe(2+) [RHEA:22584]
  Fe-coproporphyrin III + 2 H(+) = coproporphyrin III + Fe(2+) [RHEA:49572]

Pathway: protoheme biosynthesis (porphyrin-containing compound metabolism) in Acinetobacter higginsii.
